Purine nucleoside salvage in Microvirga brassicacearum

Class: Purine metabolism. Proteins placed by automatic annotation (unreviewed entries).

Other members. Genes: FEZ63_09825 (A0A5N3PDR2)
